Aminobenzoate degradation - Jatrophihabitans telluris
KEGG pathway jtl00627
Organism: Jatrophihabitans telluris (Prokaryotes > Bacteria > Actinomycetota > Jatrophihabitans)
The steps and any description are KEGG's general ones. This genome's genes are matched to them by orthology.
Only part of this genome's gene assignments is listed here.
Class: Metabolism > Xenobiotics biodegradation and metabolism

[Reactions]
  3,4-Dihydroxybenzoate => 4-Carboxy-2-hydroxymuconate semialdehyde. 3,4-Dihydroxybenzoate + Oxygen <=> 4-Carboxy-2-hydroxymuconate semialdehyde (R01632, EC 1.13.11.8). Catalysed by protocatechuate 4,5-dioxygenase, alpha chain: ligA (M6D93_14080); protocatechuate 4,5-dioxygenase, beta chain: M6D93_14075.
  4-Hydroxybenzaldehyde => 4-Hydroxybenzoate. 4-Hydroxybenzaldehyde + NAD+ + H2O <=> 4-Hydroxybenzoate + NADH + H+ (R01293, EC 1.2.1.28). Catalysed by benzaldehyde dehydrogenase (NAD): M6D93_03080.
  Benzaldehyde => Benzoate. Benzaldehyde + NAD+ + H2O <=> Benzoate + NADH + H+ (R01419, EC 1.2.1.28). Catalysed by benzaldehyde dehydrogenase (NAD): M6D93_03080.
  Phenol => 4-Hydroxybenzoate. 4-Hydroxybenzoate <=> Phenol + CO2 (R01238, EC 4.1.1.61). Catalysed by flavin prenyltransferase: M6D93_02550.
  3-O-Methylgallate => 2-Pyrone-4,6-dicarboxylate. 3-O-Methylgallate + Oxygen <=> 2-Pyrone-4,6-dicarboxylate + Methanol (R04280, EC 1.13.11.8). Catalysed by protocatechuate 4,5-dioxygenase, alpha chain: ligA; protocatechuate 4,5-dioxygenase, beta chain: M6D93_14075.
  Gallate => (1E)-4-Oxobut-1-ene-1,2,4-tricarboxylate. Gallate + Oxygen <=> (1E)-4-Oxobut-1-ene-1,2,4-tricarboxylate (R09565, EC 1.13.11.8). Catalysed by protocatechuate 4,5-dioxygenase, alpha chain: ligA; protocatechuate 4,5-dioxygenase, beta chain: M6D93_14075.
  3-O-Methylgallate => 4-Carboxy-2-hydroxy-6-methoxy-6-oxohexa-2,4-dienoate. 3-O-Methylgallate + Oxygen <=> 4-Carboxy-2-hydroxy-6-methoxy-6-oxohexa-2,4-dienoate (R09272, EC 1.13.11.8). Catalysed by protocatechuate 4,5-dioxygenase, alpha chain: ligA; protocatechuate 4,5-dioxygenase, beta chain: M6D93_14075.
